MapMan bin: Cell cycle organisation > organellar DNA replication > genome stability maintenance > RecA-activity modulator (RecX)
Species: Brassica napus
Database: MapMan bin assignment (PLAZA 5.0)
Identifier: 13.5.8.3
Parent bin: Cell cycle organisation > organellar DNA replication > genome stability maintenance

Genes assigned to this bin (2):
- A01p40290
- C01p51810
